Betaine biosynthesis via choline pathway in Prunella fulvescens

Class: Amine and polyamine biosynthesis. Proteins placed by automatic annotation (unreviewed entries).

Sub-pathway: betaine aldehyde from choline (cytochrome c reductase route)
Step 1 of 1: choline dehydrogenase (EC 1.1.99.1). Genes: Chdh (PRUFUL_R00771, A0A7L2ZBR2)
  choline + A = betaine aldehyde + AH2 [RHEA:17433]
